EMBL GEMs Filomicrobium insigne CGMCC 1 6497: Nucleotide Salvage Pathway
Organism: Filomicrobium insigne CGMCC 1 6497
61 reactions and 44 genes.
The model file names no subsystems; reactions are grouped by the subsystem or pathway that their identifiers have in BiGG, VMH, KEGG or MetaCyc, so a group may be only a fragment of its pathway.

- AMP + ATP <=> 2 ADP in the cytosol. Adenylate kinase (EC 2.7.4.3), encoded by WP_046476215.1.
- AMP + GTP <=> ADP + GDP in the cytosol. Adentylate kinase (GTP) (EC 2.7.4.4), encoded by WP_046476215.1.
- ATP => CAMP + Diphosphate in the cytosol. Adenylate cyclase (EC 4.6.1.1), encoded by WP_052743662.1 or WP_082101086.1.
- CAMP + H2O => AMP + H+ in the cytosol. 3',5'-cyclic-nucleotide phosphodiesterase (EC 3.1.4.53), encoded by WP_090226322.1 or WP_090229059.1.
- Adenosine + ATP => ADP + AMP + H+ in the cytosol. Adenosine kinase (EC 2.7.1.74), encoded by WP_046476215.1 or WP_046476934.1.
- AMP + H2O => Adenine + Alpha-D-Ribose 5-phosphate in the cytosol. AMP nucleosidase (EC 3.2.2.4), encoded by WP_090227457.1.
- Adenine + 5-Phospho-alpha-D-ribose 1-diphosphate => AMP + Diphosphate in the cytosol. Adenine phosphoribosyltransferase (EC 2.4.2.8), encoded by WP_082101101.1 or WP_090226479.1.
- ATP + H+ + H2O => ITP + Ammonium in the cytosol. ATP amine hydrolysis (spontaneous) (EC 3.5.4.18), spontaneous (no gene).
- AMP + ITP <=> ADP + IDP in the cytosol. Adentylate kinase (ITP), encoded by WP_046476215.1.
- H2O + ITP => H+ + IMP + Diphosphate in the cytosol. Nucleoside triphosphate pyrophosphorylase (itp) (EC 3.6.1.8), encoded by WP_046476830.1.
- CMP + H2O => Cytosine + Alpha-D-Ribose 5-phosphate in the cytosol. CMP nucleosidase (EC 3.2.2.10), no gene assigned.
- Cytosine + H+ + H2O => Ammonium + Uracil in the cytosol. Cytosine deaminase (EC 3.5.4.1), encoded by WP_082101217.1.
- H+ + NADH + O2 + Uracil => NAD+ + Ureidoacrylate peracid in the cytosol. Pyrimidine oxygenase, no gene assigned.
- H2O + Ureidoacrylate peracid => Carbamate + H+ + Peroxyaminoacrylate in the cytosol. Peroxyureidoacrylate hydrolase (EC 3.5.1.110), no gene assigned.
- Carbamate + 2 H+ => CO2 + Ammonium in the cytosol. Carbamate deaminase (EC 4.2.1.104), spontaneous (no gene).
- NADH + Peroxyaminoacrylate => 3-Aminoacrylate + H2O + NAD+ in the cytosol. Peroxyaminoacrylate reductase, encoded by WP_090228346.1.
- 3-Aminoacrylate + H+ + H2O => Malonate semialdehyde + Ammonium in the cytosol. 3-aminoacrylate hydrolase (EC 3.5.1.-), encoded by WP_090226013.1.
- ATP + CMP <=> ADP + CDP in the cytosol. Cytidylate kinase (CMP) (EC 2.7.4.25), encoded by WP_046477897.1 or WP_046478780.1.
- ATP + CDP <=> ADP + CTP in the cytosol. Nucleoside-diphosphate kinase (ATP:CDP) (EC 2.7.4.6), encoded by WP_046476215.1 or WP_090228078.1.
- CTP + H2O => CMP + H+ + Diphosphate in the cytosol. Nucleoside triphosphate pyrophosphorylase (ctp) (EC 3.6.1.8), encoded by WP_090230580.1 or WP_090230743.1.
- CDP + Reduced thioredoxin => DCDP + H2O + Oxidized thioredoxin in the cytosol. Ribonucleoside-diphosphate reductase (CDP) (EC 1.17.4.1), encoded by WP_046477703.1 or WP_046477906.1 or WP_046480015.1 or WP_090228826.1.
- ATP + DCMP <=> ADP + DCDP in the cytosol. Cytidylate kinase (dCMP) (EC 2.7.4.25), encoded by WP_046477897.1 or WP_046478780.1.
- ATP + DCDP <=> ADP + DCTP in the cytosol. Nucleoside-diphosphate kinase (ATP:dCDP) (EC 2.7.4.6), encoded by WP_046476215.1 or WP_090228078.1.
- DCTP + H2O => DCMP + H+ + Diphosphate in the cytosol. Nucleoside triphosphate pyrophosphorylase (dctp) (EC 3.6.1.65), encoded by WP_090230580.1 or WP_090230743.1.
- 2 GTP => 2 Diphosphate + Cyclic diguanosine monophosphate in the cytosol. Diguanylate cyclase, encoded by WP_046475907.1 or WP_046477911.1 or WP_046478587.1 or WP_046479215.1 or WP_052743785.1 or WP_090226011.1 or WP_090227219.1 or WP_090228464.1 or WP_090229460.1 or WP_090230084.1.
- GTP + H+ + H2O => Ammonium + XTP in the cytosol. GTP amine hydrolysis (spontaneous), spontaneous (no gene).
- H2O + XTP => H+ + Diphosphate + Xanthosine 5'-phosphate in the cytosol. Nucleoside triphosphate pyrophosphorylase (xtp) (EC 3.6.1.66), encoded by WP_046476830.1.
- GTP => 3',5'-Cyclic GMP + Diphosphate in the cytosol. Guanylate cyclase (EC 4.6.1.2), encoded by WP_052743662.1.
- 3',5'-Cyclic GMP + H2O => GMP + H+ in the cytosol. 3',5'-cyclic-nucleotide phosphodiesterase (EC 3.1.4.35), encoded by WP_090229059.1.
- ATP + GMP <=> ADP + GDP in the cytosol. Guanylate kinase (GMP:ATP) (EC 2.7.4.8), encoded by WP_046478575.1.
- Guanine + H+ + H2O => Ammonium + Xanthine in the cytosol. Guanine deaminase (EC 3.5.4.3), encoded by WP_046477310.1.
- H2O + NAD+ + Xanthine => H+ + NADH + Urate in the cytosol. Xanthine dehydrogenase (EC 1.17.1.4), encoded by WP_046478016.1 or WP_090228437.1 or WP_090229804.1.
- 5-Phospho-alpha-D-ribose 1-diphosphate + Xanthine => Diphosphate + Xanthosine 5'-phosphate in the cytosol. Xanthine phosphoribosyltransferase (EC 2.4.2.8), encoded by WP_090226479.1.
- Guanine + 5-Phospho-alpha-D-ribose 1-diphosphate => GMP + Diphosphate in the cytosol. Guanine phosphoribosyltransferase (EC 2.4.2.8), encoded by WP_090226479.1.
- H2O + Hypoxanthine + NAD+ => H+ + NADH + Xanthine in the cytosol. Hypoxanthine dehydrogenase (EC 1.17.1.4), encoded by WP_046478016.1 or WP_090228437.1 or WP_090229804.1.
- Hypoxanthine + 5-Phospho-alpha-D-ribose 1-diphosphate => IMP + Diphosphate in the cytosol. Hypoxanthine phosphoribosyltransferase (Hypoxanthine) (EC 2.4.2.8), encoded by WP_090226479.1.
- H2O + 5-Phosphoguanylyl(3->5)guanosine => 2 GMP + H+ in the cytosol. Linear diguanylate phosphodiesterase, no gene assigned.
- ATP + GDP <=> ADP + GTP in the cytosol. Nucleoside-diphosphate kinase (ATP:GDP) (EC 2.7.4.6), encoded by WP_046476215.1 or WP_090228078.1.
- ATP + UDP <=> ADP + UTP in the cytosol. Nucleoside-diphosphate kinase (ATP:UDP) (EC 2.7.4.6), encoded by WP_046476215.1 or WP_090228078.1.
- H2O + UTP => H+ + Diphosphate + UMP in the cytosol. Nucleoside triphosphate pyrophosphorylase (utp) (EC 3.6.1.8), encoded by WP_090230743.1.
- ATP + UMP <=> ADP + UDP in the cytosol. UMP kinase (EC 2.7.4.4), encoded by WP_046477897.1 or WP_046478780.1.
- ATP + H+ + Nicotinate D-ribonucleotide <=> Deamino-NAD+ + Diphosphate in the cytosol. Nicotinate-nucleotide adenylyltransferase (EC 2.7.7.18), encoded by WP_082101041.1.
- GTP + H2O => GMP + H+ + Diphosphate in the cytosol. Nucleoside triphosphate pyrophosphorylase (gtp) (EC 3.6.1.8), encoded by WP_046475695.1 or WP_090230580.1 or WP_090230743.1.
- ATP + H2O => AMP + H+ + Diphosphate in the cytosol. Nucleoside triphosphate pyrophosphorylase (atp) (EC 3.6.1.8), encoded by WP_090230743.1.
- ADP + Reduced thioredoxin => DADP + H2O + Oxidized thioredoxin in the cytosol. Ribonucleoside-diphosphate reductase (ADP) (EC 1.17.4.1), encoded by WP_046477703.1 or WP_046477906.1 or WP_046480015.1 or WP_090228826.1.
- ATP + DAMP <=> ADP + DADP in the cytosol. Deoxyadenylate kinase (EC 2.7.4.3), encoded by WP_046476215.1 or WP_090229368.1.
- ATP + DADP <=> ADP + DATP in the cytosol. Nucleoside-diphosphate kinase (ATP:dADP) (EC 2.7.4.6), encoded by WP_046476215.1 or WP_090228078.1.
- DATP + H2O => DAMP + H+ + Diphosphate in the cytosol. Nucleoside triphosphate pyrophosphorylase (datp) (EC 3.6.1.19), encoded by WP_090230743.1.
- GDP + Reduced thioredoxin => DGDP + H2O + Oxidized thioredoxin in the cytosol. Ribonucleoside-diphosphate reductase (GDP) (EC 1.17.4.1), encoded by WP_046477703.1 or WP_046477906.1 or WP_046480015.1 or WP_090228826.1.
- ATP + DGMP <=> ADP + DGDP in the cytosol. Deoxyguanylate kinase (dGMP:ATP) (EC 2.7.4.8), encoded by WP_046478575.1.
- ATP + DGDP <=> ADP + DGTP in the cytosol. Nucleoside-diphosphate kinase (ATP:dGDP) (EC 2.7.4.6), encoded by WP_046476215.1 or WP_090228078.1.
- DGTP + H2O => DGMP + H+ + Diphosphate in the cytosol. Nucleoside triphosphate pyrophosphorylase (dgtp) (EC 3.6.1.19), encoded by WP_046475695.1 or WP_090230580.1 or WP_090230743.1.
- DGTP + H2O => Deoxyguanosine + Inorganic triphosphate in the cytosol. Nucleoside triphosphate tripolyhydrolase (EC 3.1.5.1), encoded by WP_090228850.1.
- Reduced thioredoxin + UDP => DUDP + H2O + Oxidized thioredoxin in the cytosol. Ribonucleoside-diphosphate reductase (UDP) (EC 1.17.4.1), encoded by WP_046477703.1 or WP_046477906.1 or WP_046480015.1 or WP_090228826.1.
- ATP + DUDP <=> ADP + DUTP in the cytosol. Nucleoside-diphosphate kinase (ATP:dUDP) (EC 2.7.4.6), encoded by WP_046476215.1 or WP_090228078.1.
- DUTP + H2O => DUMP + H+ + Diphosphate in the cytosol. DUTP diphosphatase (EC 3.6.1.23), encoded by WP_046477303.1.
- DUMP + 5,10-Methylenetetrahydrofolate => 7,8-Dihydrofolate + DTMP in the cytosol. Thymidylate synthase (EC 2.1.1.45), encoded by WP_090227974.1.
- ATP + DTMP <=> ADP + DTDP in the cytosol. DTMP kinase (EC 2.7.4.9), encoded by WP_046478558.1.
- ATP + DTDP <=> ADP + DTTP in the cytosol. Nucleoside-diphosphate kinase (ATP:dTDP) (EC 2.7.4.6), encoded by WP_046476215.1 or WP_090228078.1.
- DTTP + H2O => DTMP + H+ + Diphosphate in the cytosol. Nucleoside triphosphate pyrophosphorylase (dttp) (EC 3.6.1.19), encoded by WP_090230743.1.
- ATP + DUMP <=> ADP + DUDP in the cytosol. Uridylate kinase (dUMP) (EC 2.7.4.9), encoded by WP_046478780.1.